# Sphingolipid metabolism - Mycolicibacterium aichiense
KEGG pathway maic00600
Organism: Mycolicibacterium aichiense (Prokaryotes > Bacteria > Actinomycetota > Mycolicibacterium)
Projected from a reference pathway through KEGG orthologs, so not all of it need apply to this organism.
Class: Metabolism > Lipid metabolism

[Reactions]
* Digalactosylceramide => Galactosylceramide. Digalactosylceramide + H2O <=> Galactosylceramide + D-Galactose (R04019, EC 3.2.1.22). Catalysed by alpha-galactosidase: MAIC_26500; alpha-galactosidase: MAIC_02180.
* alpha-D-Galactosyl-(1->4)-beta-D-galactosyl-(1->4)-beta-D-glucosyl-(1<->1)-ceramide => Lactosylceramide. alpha-D-Galactosyl-(1->4)-beta-D-galactosyl-(1->4)-beta-D-glucosyl-(1<->1)-ceramide + H2O <=> D-Galactose + Lactosylceramide (R03618, EC 3.2.1.22). Catalysed by alpha-galactosidase: MAIC_26500; alpha-galactosidase: MAIC_02180.
